One subsystem of EMBL GEMs Polaribacter vadi LPB0003, a genome-scale metabolic model of Polaribacter vadi LPB0003: 3 reactions and 1 gene.
The model file names no subsystems; reactions are grouped by the subsystem or pathway that their identifiers have in BiGG, VMH, KEGG or MetaCyc, so a group may be only a fragment of its pathway.

1. Mevalonate kinase  utp, EC 2.7.1.36
   UTP + R Mevalonate -> H+ + UDP + R 5 Phosphomevalonate  (cytosol)

2. Phosphomevalonate kinase, EC 2.7.4.2
   ATP + R 5 Phosphomevalonate -> ADP + R 5 Diphosphomevalonate  (cytosol)

3. Diphosphomevalonate decarboxylase, EC 4.1.1.33
   ATP + R 5 Diphosphomevalonate -> ADP + CO2 + Isopentenyl diphosphate + Phosphate  (cytosol)
   Genes: WP_065317726.1

Subsystem: Sterol Biosynthesis